# Fatty acid elongation - Corvus brachyrhynchos (American crow)
KEGG pathway cbrc00062
Organism: Corvus brachyrhynchos (American crow) (Eukaryotes > Animals > Birds > Passeriformes)
Genes are placed on KEGG's reference pathway by orthology. The organism may not use every step.
Class: Metabolism > Lipid metabolism

## Fatty acid elongation in mitochondria (module M00085, complete in this genome)
(1) Acyl-CoA + Acetyl-CoA => 3-Oxoacyl-CoA. Acyl-CoA + Acetyl-CoA <=> CoA + 3-Oxoacyl-CoA (R00391, EC 2.3.1.16). Catalysed by acetyl-CoA acyltransferase 2: ACAA2 (103615659); acetyl-CoA acyltransferase: HADHB (103623524).
(2) 3-Oxoacyl-CoA <=> (3S)-3-Hydroxyacyl-CoA. (3S)-3-Hydroxyacyl-CoA + NAD+ <=> 3-Oxoacyl-CoA + NADH + H+ (R01778, EC 1.1.1.211, 1.1.1.35). Catalysed by 3-hydroxyacyl-CoA dehydrogenase: HADH (103617391); enoyl-CoA hydratase / long-chain 3-hydroxyacyl-CoA dehydrogenase: HADHA (103623553).
(3) (3S)-3-Hydroxyacyl-CoA <=> trans-2,3-Dehydroacyl-CoA. (3S)-3-Hydroxyacyl-CoA <=> trans-2,3-Dehydroacyl-CoA + H2O (R02685, EC 4.2.1.17). Catalysed by enoyl-CoA hydratase: ECHS1 (103615266); enoyl-CoA hydratase / long-chain 3-hydroxyacyl-CoA dehydrogenase: HADHA.
(4) trans-2,3-Dehydroacyl-CoA => Acyl-CoA. Acyl-CoA + NADP+ <=> trans-2,3-Dehydroacyl-CoA + NADPH + H+ (R07162, EC 1.3.1.38). Catalysed by mitochondrial enoyl-[acyl-carrier protein] reductase / trans-2-enoyl-CoA reductase: MECR (103619531).
(5) From the substrate of step 1: Butanoyl-CoA + Acetyl-CoA => 3-Oxohexanoyl-CoA. Acetyl-CoA + Butanoyl-CoA <=> CoA + 3-Oxohexanoyl-CoA (R01177, EC 2.3.1.16). Catalysed by acetyl-CoA acyltransferase 2: ACAA2; acetyl-CoA acyltransferase: HADHB.
(6) 3-Oxohexanoyl-CoA <=> (S)-Hydroxyhexanoyl-CoA. (S)-Hydroxyhexanoyl-CoA + NAD+ <=> 3-Oxohexanoyl-CoA + NADH + H+ (R04748, EC 1.1.1.211, 1.1.1.35). Catalysed by 3-hydroxyacyl-CoA dehydrogenase: HADH; enoyl-CoA hydratase / long-chain 3-hydroxyacyl-CoA dehydrogenase: HADHA.
(7) (S)-Hydroxyhexanoyl-CoA <=> trans-Hex-2-enoyl-CoA. (S)-Hydroxyhexanoyl-CoA <=> trans-Hex-2-enoyl-CoA + H2O (R04749, EC 4.2.1.17). Catalysed by enoyl-CoA hydratase: ECHS1; enoyl-CoA hydratase / long-chain 3-hydroxyacyl-CoA dehydrogenase: HADHA.
(8) trans-Hex-2-enoyl-CoA => Hexanoyl-CoA. trans-Hex-2-enoyl-CoA + NADPH + H+ <=> Hexanoyl-CoA + NADP+ (R06985, EC 1.3.1.38). Catalysed by mitochondrial enoyl-[acyl-carrier protein] reductase / trans-2-enoyl-CoA reductase: MECR.
(9) Hexanoyl-CoA + Acetyl-CoA => 3-Oxooctanoyl-CoA. Hexanoyl-CoA + Acetyl-CoA <=> CoA + 3-Oxooctanoyl-CoA (R04747, EC 2.3.1.16). Catalysed by acetyl-CoA acyltransferase 2: ACAA2; acetyl-CoA acyltransferase: HADHB.
(10) 3-Oxooctanoyl-CoA <=> (S)-3-Hydroxyoctanoyl-CoA. (S)-3-Hydroxyoctanoyl-CoA + NAD+ <=> 3-Oxooctanoyl-CoA + NADH + H+ (R04745, EC 1.1.1.211, 1.1.1.35). Catalysed by 3-hydroxyacyl-CoA dehydrogenase: HADH; enoyl-CoA hydratase / long-chain 3-hydroxyacyl-CoA dehydrogenase: HADHA.
(11) (S)-3-Hydroxyoctanoyl-CoA <=> trans-Oct-2-enoyl-CoA. (S)-3-Hydroxyoctanoyl-CoA <=> trans-Oct-2-enoyl-CoA + H2O (R04746, EC 4.2.1.17). Catalysed by enoyl-CoA hydratase: ECHS1; enoyl-CoA hydratase / long-chain 3-hydroxyacyl-CoA dehydrogenase: HADHA.
(12) trans-Oct-2-enoyl-CoA => Octanoyl-CoA. Octanoyl-CoA + NADP+ <=> trans-Oct-2-enoyl-CoA + NADPH + H+ (R03776, EC 1.3.1.38). Catalysed by mitochondrial enoyl-[acyl-carrier protein] reductase / trans-2-enoyl-CoA reductase: MECR.
(13) Octanoyl-CoA + Acetyl-CoA => 3-Oxodecanoyl-CoA. Octanoyl-CoA + Acetyl-CoA <=> CoA + 3-Oxodecanoyl-CoA (R03778, EC 2.3.1.16). Catalysed by acetyl-CoA acyltransferase 2: ACAA2; acetyl-CoA acyltransferase: HADHB.
(14) 3-Oxodecanoyl-CoA <=> (S)-Hydroxydecanoyl-CoA. (S)-Hydroxydecanoyl-CoA + NAD+ <=> 3-Oxodecanoyl-CoA + NADH + H+ (R04743, EC 1.1.1.211, 1.1.1.35). Catalysed by 3-hydroxyacyl-CoA dehydrogenase: HADH; enoyl-CoA hydratase / long-chain 3-hydroxyacyl-CoA dehydrogenase: HADHA.
(15) (S)-Hydroxydecanoyl-CoA <=> trans-Dec-2-enoyl-CoA. (S)-Hydroxydecanoyl-CoA <=> trans-Dec-2-enoyl-CoA + H2O (R04744, EC 4.2.1.17). Catalysed by enoyl-CoA hydratase: ECHS1; enoyl-CoA hydratase / long-chain 3-hydroxyacyl-CoA dehydrogenase: HADHA.
(16) trans-Dec-2-enoyl-CoA => Decanoyl-CoA. Decanoyl-CoA + NADP+ <=> trans-Dec-2-enoyl-CoA + NADPH + H+ (R04753, EC 1.3.1.38). Catalysed by mitochondrial enoyl-[acyl-carrier protein] reductase / trans-2-enoyl-CoA reductase: MECR.
(17) Decanoyl-CoA + Acetyl-CoA => 3-Oxododecanoyl-CoA. Decanoyl-CoA + Acetyl-CoA <=> CoA + 3-Oxododecanoyl-CoA (R04742, EC 2.3.1.16). Catalysed by acetyl-CoA acyltransferase 2: ACAA2; acetyl-CoA acyltransferase: HADHB.
(18) 3-Oxododecanoyl-CoA <=> (S)-3-Hydroxydodecanoyl-CoA. (S)-3-Hydroxydodecanoyl-CoA + NAD+ <=> 3-Oxododecanoyl-CoA + NADH + H+ (R04741, EC 1.1.1.211, 1.1.1.35). Catalysed by 3-hydroxyacyl-CoA dehydrogenase: HADH; enoyl-CoA hydratase / long-chain 3-hydroxyacyl-CoA dehydrogenase: HADHA.
(19) (S)-3-Hydroxydodecanoyl-CoA <=> 2-trans-Dodecenoyl-CoA. (S)-3-Hydroxydodecanoyl-CoA <=> 2-trans-Dodecenoyl-CoA + H2O (R04170, EC 4.2.1.17). Catalysed by enoyl-CoA hydratase: ECHS1; enoyl-CoA hydratase / long-chain 3-hydroxyacyl-CoA dehydrogenase: HADHA.
(20) 2-trans-Dodecenoyl-CoA => Lauroyl-CoA. Lauroyl-CoA + NADP+ <=> 2-trans-Dodecenoyl-CoA + NADPH + H+ (R03856, EC 1.3.1.38). Catalysed by mitochondrial enoyl-[acyl-carrier protein] reductase / trans-2-enoyl-CoA reductase: MECR.
(21) Lauroyl-CoA + Acetyl-CoA => 3-Oxotetradecanoyl-CoA. Lauroyl-CoA + Acetyl-CoA <=> CoA + 3-Oxotetradecanoyl-CoA (R03858, EC 2.3.1.16). Catalysed by acetyl-CoA acyltransferase 2: ACAA2; acetyl-CoA acyltransferase: HADHB.
(22) 3-Oxotetradecanoyl-CoA <=> (S)-3-Hydroxytetradecanoyl-CoA. (S)-3-Hydroxytetradecanoyl-CoA + NAD+ <=> 3-Oxotetradecanoyl-CoA + NADH (R04739, EC 1.1.1.211, 1.1.1.35). Catalysed by 3-hydroxyacyl-CoA dehydrogenase: HADH; enoyl-CoA hydratase / long-chain 3-hydroxyacyl-CoA dehydrogenase: HADHA.
(23) (S)-3-Hydroxytetradecanoyl-CoA <=> trans-Tetradec-2-enoyl-CoA. (S)-3-Hydroxytetradecanoyl-CoA <=> trans-Tetradec-2-enoyl-CoA + H2O (R04740, EC 4.2.1.17). Catalysed by enoyl-CoA hydratase: ECHS1; enoyl-CoA hydratase / long-chain 3-hydroxyacyl-CoA dehydrogenase: HADHA.
(24) trans-Tetradec-2-enoyl-CoA => Tetradecanoyl-CoA. Tetradecanoyl-CoA + NADP+ <=> trans-Tetradec-2-enoyl-CoA + NADPH + H+ (R03989, EC 1.3.1.38). Catalysed by mitochondrial enoyl-[acyl-carrier protein] reductase / trans-2-enoyl-CoA reductase: MECR.
(25) Tetradecanoyl-CoA + Acetyl-CoA => 3-Oxopalmitoyl-CoA. Tetradecanoyl-CoA + Acetyl-CoA <=> CoA + 3-Oxopalmitoyl-CoA (R03991, EC 2.3.1.16). Catalysed by acetyl-CoA acyltransferase 2: ACAA2; acetyl-CoA acyltransferase: HADHB.
(26) 3-Oxopalmitoyl-CoA <=> (S)-3-Hydroxyhexadecanoyl-CoA. (S)-3-Hydroxyhexadecanoyl-CoA + NAD+ <=> 3-Oxopalmitoyl-CoA + NADH + H+ (R04737, EC 1.1.1.211, 1.1.1.35). Catalysed by 3-hydroxyacyl-CoA dehydrogenase: HADH; enoyl-CoA hydratase / long-chain 3-hydroxyacyl-CoA dehydrogenase: HADHA.
(27) (S)-3-Hydroxyhexadecanoyl-CoA <=> trans-Hexadec-2-enoyl-CoA. (S)-3-Hydroxyhexadecanoyl-CoA <=> trans-Hexadec-2-enoyl-CoA + H2O (R04738, EC 4.2.1.17). Catalysed by enoyl-CoA hydratase: ECHS1; enoyl-CoA hydratase / long-chain 3-hydroxyacyl-CoA dehydrogenase: HADHA.
(28) trans-Hexadec-2-enoyl-CoA => Palmitoyl-CoA. Palmitoyl-CoA + NADP+ <=> trans-Hexadec-2-enoyl-CoA + NADPH + H+ (R01278, EC 1.3.1.38). Catalysed by mitochondrial enoyl-[acyl-carrier protein] reductase / trans-2-enoyl-CoA reductase: MECR.

## Further reactions
Palmitoyl-CoA => Hexadecanoic acid. Palmitoyl-CoA + H2O <=> CoA + Hexadecanoic acid (R01274, EC 3.1.2.2, 3.1.2.22). Catalysed by acyl-coenzyme A thioesterase 1/2/4: 103620768, 103620963, 103620964; palmitoyl-protein thioesterase: PPT1 (103616835); acyl-coenzyme A thioesterase 7: ACOT7 (103616145).
Malonyl-CoA + Very-long-chain acyl-CoA => Very-long-chain 3-oxoacyl-CoA. Very-long-chain acyl-CoA + Malonyl-CoA <=> Very-long-chain 3-oxoacyl-CoA + CO2 + CoA (R10825, EC 2.3.1.199). Catalysed by elongation of very long chain fatty acids protein 6: ELOVL6 (103617335), 103624583; elongation of very long chain fatty acids protein 2: ELOVL2 (103613138); elongation of very long chain fatty acids protein 5: ELOVL5 (103619151); elongation of very long chain fatty acids protein 1: ELOVL1 (103621936); elongation of very long chain fatty acids protein 4: ELOVL4 (103621459); elongation of very long chain fatty acids protein 7: ELOVL7 (103623757).
Very-long-chain 3-oxoacyl-CoA => Very-long-chain (3R)-3-hydroxyacyl-CoA. Very-long-chain (3R)-3-hydroxyacyl-CoA + NADP+ <=> Very-long-chain 3-oxoacyl-CoA + NADPH + H+ (R10826, EC 1.1.1.330). Catalysed by 17beta-estradiol 17-dehydrogenase / very-long-chain 3-oxoacyl-CoA reductase: HSD17B12 (103620912).
Very-long-chain (3R)-3-hydroxyacyl-CoA => Very-long-chain trans-2,3-dehydroacyl-CoA. Very-long-chain (3R)-3-hydroxyacyl-CoA <=> Very-long-chain trans-2,3-dehydroacyl-CoA + H2O (R10827, EC 4.2.1.134). Catalysed by very-long-chain (3R)-3-hydroxyacyl-CoA dehydratase: HACD1 (103612266), HACD4 (103613119), HACD2 (103619681), HACD3 (103619957).
Very-long-chain trans-2,3-dehydroacyl-CoA => Long-chain acyl-CoA. Very-long-chain acyl-CoA + NADP+ <=> Very-long-chain trans-2,3-dehydroacyl-CoA + NADPH + H+ (R10828, EC 1.3.1.93). Catalysed by very-long-chain enoyl-CoA reductase: TECR (103612775).
Long-chain acyl-CoA => Long-chain fatty acid. Long-chain acyl-CoA + H2O <=> Long-chain fatty acid + CoA (R09450, EC 3.1.2.2). Catalysed by acyl-coenzyme A thioesterase 1/2/4: 103620768, 103620963, 103620964; acyl-coenzyme A thioesterase 7: ACOT7.

## Compounds on the reference map, across all species
Acetyl-CoA; Acyl-CoA; Malonyl-CoA; Butanoyl-CoA; Palmitoyl-CoA; Fatty acid; Hexadecanoic acid; 3-Oxoacyl-CoA; 2,3-Dehydroacyl-CoA; Long-chain fatty acid; (3S)-3-Hydroxyacyl-CoA; trans-2,3-Dehydroacyl-CoA; Lauroyl-CoA; Octanoyl-CoA; Tetradecanoyl-CoA; Long-chain acyl-CoA; 2-trans-Dodecenoyl-CoA; (S)-3-Hydroxyhexadecanoyl-CoA; 3-Oxopalmitoyl-CoA; (S)-3-Hydroxytetradecanoyl-CoA; 3-Oxotetradecanoyl-CoA; (S)-3-Hydroxydodecanoyl-CoA; 3-Oxododecanoyl-CoA; (S)-Hydroxydecanoyl-CoA; 3-Oxodecanoyl-CoA; (S)-3-Hydroxyoctanoyl-CoA; 3-Oxooctanoyl-CoA; (S)-Hydroxyhexanoyl-CoA; 3-Oxohexanoyl-CoA; Hexanoyl-CoA; trans-Hex-2-enoyl-CoA; trans-Hexadec-2-enoyl-CoA; trans-Tetradec-2-enoyl-CoA; Decanoyl-CoA; trans-Dec-2-enoyl-CoA; trans-Oct-2-enoyl-CoA; Very-long-chain acyl-CoA; Very-long-chain 3-oxoacyl-CoA; Very-long-chain (3R)-3-hydroxyacyl-CoA; Very-long-chain trans-2,3-dehydroacyl-CoA

## Modules complete in this genome
Fatty acid elongation in endoplasmic reticulum (M00415)
Fatty acid elongation in mitochondria (M00085)

## Related pathways
Fatty acid degradation
